Glutathione metabolism in Fonsecaea pedrosoi CBS 271.37

Class: Sulfur metabolism. Proteins placed by automatic annotation (unreviewed entries).

Member: glutathione gamma-glutamate hydrolase (EC 3.4.19.13); gamma-glutamyltransferase (EC 2.3.2.2). Genes: Z517_03836 (A0A0D2E3H3)
  an S-substituted glutathione + H2O = an S-substituted L-cysteinylglycine + L-glutamate [RHEA:59468]
  an N-terminal (5-L-glutamyl)-[peptide] + an alpha-amino acid = 5-L-glutamyl amino acid + an N-terminal L-alpha-aminoacyl-[peptide] [RHEA:23904]
  glutathione + H2O = L-cysteinylglycine + L-glutamate [RHEA:28807]
